3-deoxy-D-manno-octulosonate biosynthesis in Salmonella bongori serovar 66:z41:- str. SA19983605

Class: Carbohydrate biosynthesis. Proteins placed by automatic annotation (unreviewed entries).

Sub-pathway: 3-deoxy-D-manno-octulosonate from D-ribulose 5-phosphate
Step 2 of 3: 3-deoxy-8-phosphooctulonate synthase (EC 2.5.1.55). Genes: kdsA (LFZ56_09710, A0A248K8C0)
  D-arabinose 5-phosphate + phosphoenolpyruvate + H2O = 3-deoxy-alpha-D-manno-2-octulosonate-8-phosphate + phosphate [RHEA:14053]
Step 3 of 3: 3-deoxy-manno-octulosonate-8-phosphatase (EC 3.1.3.45). Genes: LFZ56_02525 (A0A248K4U0)
  3-deoxy-alpha-D-manno-2-octulosonate-8-phosphate + H2O = 3-deoxy-alpha-D-manno-oct-2-ulosonate + phosphate [RHEA:11500]
